DTDP-L-rhamnose biosynthesis in Janthinobacterium agaricidamnosum

Class: Carbohydrate biosynthesis. Proteins placed by automatic annotation (unreviewed entries).

Member: dTDP-4-dehydrorhamnose 3,5-epimerase (EC 5.1.3.13). Genes: rfbC (D9M09_24565, A0A3G2EEN3)
  dTDP-4-dehydro-6-deoxy-alpha-D-glucose = dTDP-4-dehydro-beta-L-rhamnose [RHEA:16969]
Member: dTDP-4-dehydrorhamnose reductase (EC 1.1.1.133). Genes: rfbD (D9M09_24560, A0A3G2EG03)
  dTDP-beta-L-rhamnose + NADP(+) = dTDP-4-dehydro-beta-L-rhamnose + NADPH + H(+) [RHEA:21796]
